Cytoskeleton organisation > microfilament network > actin polymerisation > fimbrin actin-crosslinking factor
Lactuca sativa, MapMan bin assignment (PLAZA 5.0)

Identifier: 20.2.2.4
Parent bin: Cytoskeleton organisation > microfilament network > actin polymerisation

Genes assigned to this bin (6):
Lsat_1_v5_gn_5_124700 Lsat_1_v5_gn_5_3241 Lsat_1_v5_gn_7_113520 Lsat_1_v5_gn_8_66921 Lsat_1_v5_gn_8_98080 Lsat_1_v5_gn_9_90921
